Organism: Nakamurella flava. Proteins placed by automatic annotation (unreviewed entries).

Member: D-alanine--D-alanine ligase (EC 6.3.2.4). Genes: ddl (FDO65_07565, A0A4U6QM70)
  2 D-alanine + ATP = D-alanyl-D-alanine + ADP + phosphate + H(+) [RHEA:11224]
Member: UDP-N-acetylmuramate dehydrogenase (EC 1.3.1.98). Genes: murB (FDO65_11430, A0A4U6QGF4)
  UDP-N-acetyl-alpha-D-muramate + NADP(+) = UDP-N-acetyl-3-O-(1-carboxyvinyl)-alpha-D-glucosamine + NADPH + H(+) [RHEA:12248]
Member: glutamate racemase (EC 5.1.1.3). Genes: murI (FDO65_06690, A0A4U6QLV6)
  L-glutamate = D-glutamate [RHEA:12813]
Member: UDP-N-acetylmuramoyl-L-alanine--D-glutamate ligase (EC 6.3.2.9). Genes: murD (FDO65_21120, A0A4U6Q6U6)
  UDP-N-acetyl-alpha-D-muramoyl-L-alanine + D-glutamate + ATP = UDP-N-acetyl-alpha-D-muramoyl-L-alanyl-D-glutamate + ADP + phosphate + H(+) [RHEA:16429]
Member: UDP-N-acetylglucosamine 1-carboxyvinyltransferase (EC 2.5.1.7). Genes: murA (FDO65_05330, A0A4U6QL97)
  phosphoenolpyruvate + UDP-N-acetyl-alpha-D-glucosamine = UDP-N-acetyl-3-O-(1-carboxyvinyl)-alpha-D-glucosamine + phosphate [RHEA:18681]
Member: UDP-N-acetylmuramate--L-alanine ligase (EC 6.3.2.8). Genes: murC (FDO65_21105, A0A4U6Q8K8)
  UDP-N-acetyl-alpha-D-muramate + L-alanine + ATP = UDP-N-acetyl-alpha-D-muramoyl-L-alanine + ADP + phosphate + H(+) [RHEA:23372]
Member: UDP-N-acetylmuramoyl-L-alanyl-D-glutamate--2,6-diaminopimelate ligase (EC 6.3.2.13). Genes: murE (FDO65_21135, A0A4U6Q6Z2)
  UDP-N-acetyl-alpha-D-muramoyl-L-alanyl-D-glutamate + meso-2,6-diaminopimelate + ATP = UDP-N-acetyl-alpha-D-muramoyl-L-alanyl-gamma-D-glutamyl-meso-2,6-diaminopimelate + ADP + phosphate + H(+) [RHEA:23676]
Member: UDP-N-acetylmuramoyl-tripeptide--D-alanyl-D-alanine ligase (EC 6.3.2.10). Genes: murF (FDO65_21130, A0A4U6Q7X2)
  D-alanyl-D-alanine + UDP-N-acetyl-alpha-D-muramoyl-L-alanyl-gamma-D-glutamyl-meso-2,6-diaminopimelate + ATP = UDP-N-acetyl-alpha-D-muramoyl-L-alanyl-gamma-D-glutamyl-meso-2,6-diaminopimeloyl-D-alanyl-D-alanine + ADP + phosphate + H(+) [RHEA:28374]
Member: phospho-N-acetylmuramoyl-pentapeptide-transferase (EC 2.7.8.13). Genes: mraY (FDO65_21125, A0A4U6Q6Z8)
  UDP-N-acetyl-alpha-D-muramoyl-L-alanyl-gamma-D-glutamyl-meso-2,6-diaminopimeloyl-D-alanyl-D-alanine + di-trans,octa-cis-undecaprenyl phosphate = di-trans,octa-cis-undecaprenyl diphospho-N-acetyl-alpha-D-muramoyl-L-alanyl-D-glutamyl-meso-2,6-diaminopimeloyl-D-alanyl-D-alanine + UMP [RHEA:28386]
Member: undecaprenyldiphospho-muramoylpentapeptide beta-N-acetylglucosaminyltransferase (EC 2.4.1.227). Genes: murG (FDO65_21110, A0A4U6Q5Z5)
  di-trans,octa-cis-undecaprenyl diphospho-N-acetyl-alpha-D-muramoyl-L-alanyl-D-glutamyl-meso-2,6-diaminopimeloyl-D-alanyl-D-alanine + UDP-N-acetyl-alpha-D-glucosamine = di-trans,octa-cis-undecaprenyl diphospho-[N-acetyl-alpha-D-glucosaminyl-(1->4)]-N-acetyl-alpha-D-muramoyl-L-alanyl-D-glutamyl-meso-2,6-diaminopimeloyl-D-alanyl-D-alanine + UDP + H(+) [RHEA:31227]
Other members. Genes: FDO65_12955 (A0A4U6QEP0), FDO65_11425 (A0A4U6QGA2), FDO65_06650 (A0A4U6QLB5), FDO65_09635 (A0A4U6QMG9), FDO65_06955 (A0A4V6CSN3)

Pathway: peptidoglycan biosynthesis (cell wall biogenesis) in Nakamurella flava.
